Organism: Quercus lobata
Source: MapMan bin assignment (PLAZA 5.0)

Genes assigned to this bin (1):
- BAS1 (Cytochrome P450 superfamily protein)

MapMan bin: Phytohormone action > brassinosteroid > conjugation and degradation > brassinosteroid hydroxylase (CYP72B)
Identifier: 11.3.3.2
Parent bin: Phytohormone action > brassinosteroid > conjugation and degradation
